Glycine, serine, alanine, and threonine metabolism in Alloactinosynnema album CPCC 201030
Subsystem of EMBL GEMs Alloactinosynnema album CPCC 201030, a genome-scale metabolic model of Alloactinosynnema album CPCC 201030. It holds 4 reactions and 4 genes.
The model file names no subsystems; reactions are grouped by the subsystem or pathway that their identifiers have in BiGG, VMH, KEGG or MetaCyc, so a group may be only a fragment of its pathway.

reaction | equation | compartment | EC | gene rule | PMID
Glycine C acetyltransferase  irreversible | L-2-Amino-3-oxobutanoate + CoA -> Acetyl-CoA + Glycine | cytosol | 2.3.1.37 | WP_091376836.1 | -
HSDx | L-Homoserine + NAD+ <-> L-Aspartate 4-semialdehyde + H+ + NADH | cytosol | 1.1.1.3 | WP_091370452.1 | -
L-allo-Threonine Aldolase | L-Allo-threonine -> Acetaldehyde + Glycine | cytosol | 4.1.2.5 | WP_091376367.1 | -
Threonine aldolase | L-Threonine -> Acetaldehyde + Glycine | cytosol | 4.1.2.5 | WP_091376367.1 or WP_091379934.1 | -

Genes: WP_091376836.1, WP_091370452.1, WP_091376367.1, WP_091379934.1